# Cell wall organisation > cell wall proteins > hydroxyproline-rich glycoprotein activities > extensin activities > extensin glycosylation > extensin beta-1,3-arabinofuranosyltransferase (XEG113)

Organism: Aquilegia oxysepala
Source: MapMan bin assignment (PLAZA 5.0)

Genes assigned to this bin (1):
- Aqoxy5G03565

Identifier: 21.4.1.3.3.3
Parent bin: Cell wall organisation > cell wall proteins > hydroxyproline-rich glycoprotein activities > extensin activities > extensin glycosylation
